# Lacticaseibacillus paracasei L9

Carbohydrate-active enzymes of this genome, by CAZy family (locus or protein name [GenBank protein]).
Taxonomy ID: 1597
Lineage: cellular organisms; Bacteria; Bacillati; Bacillota; Bacilli; Lactobacillales; Lactobacillaceae; Lacticaseibacillus
Glycoside Hydrolases (GH) in 39 proteins; GlycosylTransferases (GT) in 33 proteins; Polysaccharide Lyases (PL) in 1 proteins; Carbohydrate Esterases (CE) in 3 proteins; Carbohydrate-Binding Modules (CBM) in 6 proteins

GH1
  LPL9_1926 [AKU59980.1]
  LPL9_1176 [AKU59230.1]
  LPL9_2745 [AKU60799.1]
  LPL9_0601 [AKU58655.1]
  LPL9_0596 (fragment) [AKU58650.1]
  LPL9_2827 [AKU60881.1]
  LPL9_3028 [AKU61082.1]
  LPL9_2277 [AKU60331.1]
GH3
  LPL9_0754 [AKU58808.1]
GH4
  LPL9_2769 [AKU60823.1]
GH13
  LPL9_2120 [AKU60174.1]
  LPL9_2760 [AKU60814.1]
  LPL9_1006 [AKU59060.1]
  LPL9_0674 [AKU58728.1]
  LPL9_0466 [AKU58520.1]
  LPL9_2193 [AKU60247.1]
GH20
  LPL9_0289 [AKU58343.1]
GH25
  LPL9_1147 [AKU59201.1]
  LPL9_2093 [AKU60147.1]
GH25+CBM50
  LPL9_1257 [AKU59311.1]
  LPL9_0450 [AKU58504.1]
GH29
  LPL9_2739 [AKU60793.1]
  LPL9_1966 [AKU60020.1]
  LPL9_2859 [AKU60913.1]
GH31
  LPL9_0464 [AKU58518.1]
GH32
  LPL9_2195 [AKU60249.1]
  LPL9_0434 [AKU58488.1]
GH35
  LPL9_0294 [AKU58348.1]
GH36
  LPL9_1068 [AKU59122.1]
  LPL9_2172 [AKU60226.1]
GH38
  LPL9_2748 [AKU60802.1]
GH65
  LPL9_1008 [AKU59062.1]
GH73
  LPL9_1187 [AKU59241.1]
GH125
  LPL9_2747 [AKU60801.1]
GH170
  LPL9_2947 [AKU61001.1]
  LPL9_2167 [AKU60221.1]
GHnc
  LPL9_0575 [AKU58629.1]
GT2
  LPL9_0763 (fragment) [AKU58817.1]
  LPL9_2101 [AKU60155.1]
  LPL9_0764 (fragment) [AKU58818.1]
  LPL9_0717 [AKU58771.1]
  LPL9_0598 [AKU58652.1]
  LPL9_1163 [AKU59217.1]
  LPL9_2090 [AKU60144.1]
  LPL9_2765 [AKU60819.1]
  LPL9_1181 [AKU59235.1]
  LPL9_2096 [AKU60150.1]
  LPL9_0256 [AKU58310.1]
GT4
  LPL9_1267 [AKU59321.1]
  LPL9_0889 [AKU58943.1]
  LPL9_1686 [AKU59740.1]
  LPL9_0914 [AKU58968.1]
  LPL9_2989 [AKU61043.1]
  LPL9_1687 [AKU59741.1]
  LPL9_0915 [AKU58969.1]
  LPL9_0890 [AKU58944.1]
  LPL9_2089 [AKU60143.1]
  LPL9_1683 [AKU59737.1]
GT5
  LPL9_2122 [AKU60176.1]
GT8
  LPL9_1063 [AKU59117.1]
  LPL9_1064 [AKU59118.1]
GT28
  LPL9_1404 [AKU59458.1]
GT32
  LPL9_2100 [AKU60154.1]
GT35
  LPL9_2121 [AKU60175.1]
GT51
  LPL9_1622 [AKU59676.1]
  LPL9_1874 [AKU59928.1]
  LPL9_0868 [AKU58922.1]
GT119
  LPL9_1449 [AKU59503.1]
  LPL9_1307 [AKU59361.1]
GT122
  LPL9_2085 [AKU60139.1]
PL8
  LPL9_2772 (fragment) [AKU60826.1]
CE4
  LPL9_2083 [AKU60137.1]
CE9
  LPL9_0293 [AKU58347.1]
  LPL9_1957 [AKU60011.1]
CBM34+GH13
  LPL9_1007 [AKU59061.1]
CBM48+GH13
  LPL9_2125 [AKU60179.1]
CBM50
  LPL9_1509 [AKU59563.1]
  LPL9_2045 [AKU60099.1]